RNA processing > mRNA silencing > miRNA pathway > miRNA uridylation and cytidylation > uridylyltransferase (URT1)
Olea europaea, MapMan bin assignment (PLAZA 5.0)

Identifier: 16.9.2.9.2
Parent bin: RNA processing > mRNA silencing > miRNA pathway > miRNA uridylation and cytidylation

Genes assigned to this bin (1):
- Oeu008624.1
